Organism: Falsiruegeria mediterranea M17. Proteins placed by automatic annotation (unreviewed entries).

Member: 3-hydroxyisobutyrate dehydrogenase (EC 1.1.1.31). Genes: mmsB (TRM7615_02947, A0A2R8CAN6)
  3-hydroxy-2-methylpropanoate + NAD(+) = 2-methyl-3-oxopropanoate + NADH + H(+) [RHEA:17681]

Pathway: L-valine degradation (amino-acid degradation) in Falsiruegeria mediterranea M17.
